One subsystem of model_violacein_o2 (27410/group-assignment-2021-group_1_vibrio_natriegens_2021), a genome-scale metabolic model of Vibrio natriegens NBRC 15636 = ATCC 14048 = DSM 759: 12 reactions and 14 genes.
The model file names no subsystems; reactions are grouped by the subsystem or pathway that their identifiers have in BiGG, VMH, KEGG or MetaCyc, so a group may be only a fragment of its pathway.

reaction | equation | compartment | EC | gene rule | PMID
4 hydroxybenzoate NADPHoxygen oxidoreductase  3 hydroxylating | 4-Hydroxybenzoate + H+ + NADPH + O2 → H2O + NADP+ + 3,4-Dihydroxybenzoate | cytosol | 1.14.13.33 | WP_020334249.1 | -
Protocatechuate 3 4 dioxygenase | O2 + 3,4-Dihydroxybenzoate → 2 H+ + Cis,cis-Butadiene-1,2,4-tricarboxylate | cytosol | 1.13.11.3 | WP_020335956.1 | -
MUCCY kt | H+ + Cis,cis-Butadiene-1,2,4-tricarboxylate → 4-Carboxymuconolactone | cytosol | 5.5.1.2 | - | -
4CMLCL kt | H+ + 4-Carboxymuconolactone → CO2 + 5-Oxo-4,5-dihydrofuran-2-acetate | cytosol | 4.1.1.44 | WP_174522158.1 | -
Mucolactone isomerase | Mucolactone ⇌ 5-Oxo-4,5-dihydrofuran-2-acetate | cytosol | 5.3.3.4 | WP_014233845.1 | -
3-oxoadipate enol-lactone hydrolase | H2O + 5-Oxo-4,5-dihydrofuran-2-acetate → H+ + 3-Oxoadipate | cytosol | 3.1.1.24 | WP_014231330.1 or WP_020334201.1 | -
3-oxoadipate CoA-transferase | Succinyl-CoA + 3-Oxoadipate → 3-Oxoadipyl-CoA + Succinate | cytosol | 2.8.3.6 | WP_020334203.1 | -
Benzoate 1,2-dioxygenase | H+ + NADH + O2 + Benzoate → NAD+ + Cis-1,2-Dihydroxycyclohexa-3,5-diene-1-carboxylate | cytosol | 1.14.12.10 | (WP_020334208.1 and WP_020334209.1) or (WP_020334207.1 and WP_020334208.1 and WP_020334209.1) | -
1,2-dihydrodihydroxybenzoate dehydrogenase | NAD+ + Cis-1,2-Dihydroxycyclohexa-3,5-diene-1-carboxylate → CO2 + NADH + Catechol | cytosol | 1.3.1.25 | WP_020334210.1 | -
Catechol 1,2-dioxygenase; | O2 + Catechol → 2 H+ + Cis,cis-Muconate | cytosol | 1.13.11.1 | WP_020334206.1 | -
Muconate cycloisomerase | H+ + Cis,cis-Muconate ⇌ Mucolactone | cytosol | 5.5.1.1 | WP_020334205.1 | -
Dehydroshikimate dehydratase | 3-Dehydroshikimate → H2O + 3,4-Dihydroxybenzoate | cytosol | 4.2.1.118 | WP_020334238.1 | -

Genes: WP_020334203.1, WP_174522158.1, WP_020334249.1, WP_020334208.1, WP_020334209.1, WP_020334207.1, WP_020334210.1, WP_020334206.1, WP_020334238.1, WP_020334205.1, WP_014233845.1, WP_014231330.1, WP_020334201.1, WP_020335956.1

Subsystem: Aromatic Compounds Degradation, B Ketoadipate pathway